Organism: Methylobacterium oryzihabitans. Proteins placed by automatic annotation (unreviewed entries).

Sub-pathway: glutaryl-CoA from L-lysine
Step 6 of 6: dihydrolipoyllysine-residue succinyltransferase (EC 2.3.1.61). Genes: odhB (EOE48_08045, A0A437PAP7)
  N(6)-[(R)-dihydrolipoyl]-L-lysyl-[protein] + succinyl-CoA = N(6)-[(R)-S(8)-succinyldihydrolipoyl]-L-lysyl-[protein] + CoA [RHEA:15213]

Pathway: L-lysine degradation via saccharopine pathway (amino-acid degradation) in Methylobacterium oryzihabitans.
